MapMan bin: RNA biosynthesis > RNA polymerase III-dependent transcription > TFIIIb transcription factor complex
Species: Chenopodium quinoa
Database: MapMan bin assignment (PLAZA 5.0)
Identifier: 15.4.3
Parent bin: RNA biosynthesis > RNA polymerase III-dependent transcription
Child terms with annotated genes: RNA biosynthesis > RNA polymerase III-dependent transcription > TFIIIb transcription factor complex > component BRF1 (2); RNA biosynthesis > RNA polymerase III-dependent transcription > TFIIIb transcription factor complex > component BDP1 (2)

RNA biosynthesis > RNA polymerase III-dependent transcription > TFIIIb transcription factor complex > component BRF1 (2):
- AUR62028157
- LOC110726806 (transcription factor IIIB 90 kDa subunit-like)

RNA biosynthesis > RNA polymerase III-dependent transcription > TFIIIb transcription factor complex > component BDP1 (2):
AUR62028080 LOC110727633
